Organism: Pedobacter chitinilyticus. Proteins placed by automatic annotation (unreviewed entries).

Member: glutathione gamma-glutamate hydrolase (EC 3.4.19.13); gamma-glutamyltransferase (EC 2.3.2.2). Genes: ggt (DPV69_15720, A0A443YPN8)
  an S-substituted glutathione + H2O = an S-substituted L-cysteinylglycine + L-glutamate [RHEA:59468]
  an N-terminal (5-L-glutamyl)-[peptide] + an alpha-amino acid = 5-L-glutamyl amino acid + an N-terminal L-alpha-aminoacyl-[peptide] [RHEA:23904]
  glutathione + H2O = L-cysteinylglycine + L-glutamate [RHEA:28807]

Pathway: glutathione metabolism (sulfur metabolism) in Pedobacter chitinilyticus.
